Oxidative phosphorylation in Photinus pyralis

Class: Energy metabolism. Proteins placed by automatic annotation (unreviewed entries).

Member: cytochrome-c oxidase (EC 7.1.1.9). Genes: COI (A7LFT4), cox1 (D7PI31), A0A1L7B5U8
  4 Fe(II)-[cytochrome c] + O2 + 8 H(+)(in) = 4 Fe(III)-[cytochrome c] + 2 H2O + 4 H(+)(out) [RHEA:11436]
Other members. Genes: PPYR_01797 (A0A1Y1JY77), PPYR_05447 (A0A1Y1MUG9), PPYR_13313 (A0A1Y1ND77), PPYR_15670 (A0A5N4A096), PPYR_00694 (A0A5N4B2D0), PPYR_02076 (A0A5N4B6B6)
